Biotin metabolism - Erwinia tracheiphila
KEGG pathway etp00780
Organism: Erwinia tracheiphila (Prokaryotes > Bacteria > Enterobacteria > Erwinia)
Genes are placed on KEGG's reference pathway by orthology. The organism may not use every step.
Only part of this genome's gene assignments is listed here.
Class: Metabolism > Metabolism of cofactors and vitamins

Biotin biosynthesis, pimeloyl-ACP/CoA => biotin (module M00123, complete in this genome)
Step 1: Pimeloyl-[acyl-carrier protein] => 8-Amino-7-oxononanoate. Pimeloyl-[acyl-carrier protein] + L-Alanine <=> 8-Amino-7-oxononanoate + Acyl-carrier protein + CO2 (R10124, EC 2.3.1.47). Catalysed by 8-amino-7-oxononanoate synthase: bioF (LU633_16350).
Step 2: New starting compound: Pimeloyl-CoA => 8-Amino-7-oxononanoate. Pimeloyl-CoA + L-Alanine <=> 8-Amino-7-oxononanoate + CoA + CO2 (R03210, EC 2.3.1.47). Catalysed by 8-amino-7-oxononanoate synthase: bioF.
Step 3: 8-Amino-7-oxononanoate => 7,8-Diaminononanoate. S-Adenosyl-L-methionine + 8-Amino-7-oxononanoate <=> S-Adenosyl-4-methylthio-2-oxobutanoate + 7,8-Diaminononanoate (R03231, EC 2.6.1.62). Catalysed by adenosylmethionine---8-amino-7-oxononanoate aminotransferase: bioA (LU633_16360).
Step 4: 7,8-Diaminononanoate => Dethiobiotin. ATP + 7,8-Diaminononanoate + CO2 <=> ADP + Orthophosphate + Dethiobiotin (R03182, EC 6.3.3.3). Catalysed by dethiobiotin synthetase: bioD (LU633_12780), bioD (LU633_16340).
Step 5: Dethiobiotin => Biotin. Dethiobiotin + Sulfur donor + 2 S-Adenosyl-L-methionine + 2 e- + 2 H+ <=> Biotin + 2 L-Methionine + 2 5'-Deoxyadenosine (R01078, EC 2.8.1.6). Catalysed by biotin synthase: bioB (LU633_16355).

Pimeloyl-ACP biosynthesis, BioC-BioH pathway, malonyl-ACP => pimeloyl-ACP (module M00572, partly present)
Step 1: Malonyl-[acyl-carrier protein] => Malonyl-[acp] methyl ester. S-Adenosyl-L-methionine + Malonyl-[acyl-carrier protein] <=> S-Adenosyl-L-homocysteine + Malonyl-[acp] methyl ester (R09543, EC 2.1.1.197). Catalysed by malonyl-CoA O-methyltransferase: bioC (LU633_16345).
Step 2: Malonyl-[acp] methyl ester => 3-Ketoglutaryl-[acp] methyl ester. Malonyl-[acp] methyl ester + Malonyl-[acyl-carrier protein] <=> 3-Ketoglutaryl-[acp] methyl ester + CO2 + Acyl-carrier protein (R10115, EC 2.3.1.179, 2.3.1.41). Catalysed by 3-oxoacyl-[acyl-carrier-protein] synthase I: fabB (LU633_17570); 3-oxoacyl-[acyl-carrier-protein] synthase II: fabF (LU633_10005).
Step 3: 3-Ketoglutaryl-[acp] methyl ester => 3-Hydroxyglutaryl-[acp] methyl ester. 3-Ketoglutaryl-[acp] methyl ester + NADPH + H+ <=> 3-Hydroxyglutaryl-[acp] methyl ester + NADP+ (R10116, EC 1.1.1.100). Catalysed by 3-oxoacyl-[acyl-carrier protein] reductase: fabG (LU633_09995).
Step 4: 3-Hydroxyglutaryl-[acp] methyl ester => Enoylglutaryl-[acp] methyl ester. 3-Hydroxyglutaryl-[acp] methyl ester <=> Enoylglutaryl-[acp] methyl ester + H2O (R10117, EC 4.2.1.59). Catalysed by 3-hydroxyacyl-[acyl-carrier-protein] dehydratase: fabZ (LU633_05060).
Step 5: Enoylglutaryl-[acp] methyl ester => Glutaryl-[acp] methyl ester. Reaction R10118.
Step 6: Glutaryl-[acp] methyl ester => 3-Ketopimeloyl-[acp] methyl ester. Glutaryl-[acp] methyl ester + Malonyl-[acyl-carrier protein] <=> 3-Ketopimeloyl-[acp] methyl ester + CO2 + Acyl-carrier protein (R10119, EC 2.3.1.179, 2.3.1.41). Catalysed by 3-oxoacyl-[acyl-carrier-protein] synthase I: fabB; 3-oxoacyl-[acyl-carrier-protein] synthase II: fabF.
Step 7: 3-Ketopimeloyl-[acp] methyl ester => 3-Hydroxypimeloyl-[acp] methyl ester. 3-Ketopimeloyl-[acp] methyl ester + NADPH + H+ <=> 3-Hydroxypimeloyl-[acp] methyl ester + NADP+ (R10120, EC 1.1.1.100). Catalysed by 3-oxoacyl-[acyl-carrier protein] reductase: fabG.
Step 8: 3-Hydroxypimeloyl-[acp] methyl ester => Enoylpimeloyl-[acp] methyl ester. 3-Hydroxypimeloyl-[acp] methyl ester <=> Enoylpimeloyl-[acp] methyl ester + H2O (R10121, EC 4.2.1.59). Catalysed by 3-hydroxyacyl-[acyl-carrier-protein] dehydratase: fabZ.
Step 9: Enoylpimeloyl-[acp] methyl ester => Pimeloyl-[acyl-carrier protein] methyl ester. Reaction R10122.
Step 10: Pimeloyl-[acyl-carrier protein] methyl ester => Pimeloyl-[acyl-carrier protein]. Pimeloyl-[acyl-carrier protein] methyl ester + H2O <=> Pimeloyl-[acyl-carrier protein] + Methanol (R09725, EC 3.1.1.85). Catalysed by pimeloyl-[acyl-carrier protein] methyl ester esterase: bioH (LU633_02530).

Further reactions
* 8-Amino-7-(carboxyamino)nonanoate => Dethiobiotin. 8-Amino-7-(carboxyamino)nonanoate + ATP <=> Dethiobiotin + ADP + Orthophosphate (R12934, EC 6.3.3.3). Catalysed by dethiobiotin synthetase: bioD.
* Biotin => Biotinyl-5'-AMP. ATP + Biotin <=> Diphosphate + Biotinyl-5'-AMP (R01074, EC 6.3.4.15). Catalysed by BirA family transcriptional regulator, biotin operon repressor / biotin---[acetyl-CoA-carboxylase] ligase: birA (LU633_23725).
* Biotinyl-5'-AMP => Holo-[carboxylase]. Biotinyl-5'-AMP + Apo-[carboxylase] <=> AMP + Holo-[carboxylase] (R05145, EC 6.3.4.15). Catalysed by BirA family transcriptional regulator, biotin operon repressor / biotin---[acetyl-CoA-carboxylase] ligase: birA.

Modules complete in this genome
* Biotin biosynthesis, pimeloyl-ACP/CoA => biotin (M00123)
